Regulon: Tp7g15580 targets
Species: Thellungiella parvula
Database: PlantRegMap
Method: promoter motif matches that lie in conserved elements or pass the FunTFBS conservation filter

Targets with a functional binding site (FunTFBS) (241):
Tp1g00360, Tp1g02960, Tp1g03770, Tp1g05570, Tp1g07780, Tp1g09070, Tp1g09400, Tp1g09540, Tp1g09700, Tp1g09710, Tp1g10720, Tp1g13220, Tp1g13250, Tp1g14430, Tp1g14580, Tp1g15400, Tp1g15770, Tp1g16060, Tp1g17820, Tp1g17830, Tp1g18190, Tp1g18660, Tp1g19180, Tp1g19190, Tp1g21560,
Tp1g21690, Tp1g22380, Tp1g22670, Tp1g23640, Tp1g27580, Tp1g28350, Tp1g30140, Tp1g34080, Tp1g34090, Tp1g40280, Tp1g41190, Tp1g41480, Tp2g02780, Tp2g03890, Tp2g04520, Tp2g11250, Tp2g11830, Tp2g11840, Tp2g14060, Tp2g14520, Tp2g16520, Tp2g18840, Tp2g18890, Tp2g18970, Tp2g20620,
Tp2g20630, Tp2g20720, Tp2g21460, Tp2g22450, Tp2g23970, Tp2g26020, Tp2g28030, Tp2g29120, Tp2g29450, Tp2g29500, Tp2g30370, Tp2g30450, Tp3g00880, Tp3g01810, Tp3g03220, Tp3g03250, Tp3g03290, Tp3g03490, Tp3g04340, Tp3g05910, Tp3g05990, Tp3g06000, Tp3g06070, Tp3g06480, Tp3g08000,
Tp3g08020, Tp3g08060, Tp3g08070, Tp3g08410, Tp3g08990, Tp3g09940, Tp3g10100, Tp3g10440, Tp3g10610, Tp3g10820, Tp3g10950, Tp3g11440, Tp3g11670, Tp3g11900, Tp3g12370, Tp3g12380, Tp3g13190, Tp3g14510, Tp3g16620, Tp3g18830, Tp3g19070, Tp3g21530, Tp3g22330, Tp4g00870, Tp4g00880,
Tp4g01300, Tp4g02090, Tp4g03060, Tp4g04120, Tp4g05560, Tp4g08240, Tp4g11270, Tp4g12000, Tp4g13150, Tp4g13880, Tp4g14920, Tp4g18200, Tp4g19380, Tp4g19870, Tp4g19940, Tp4g20430, Tp4g20760, Tp4g20840, Tp4g21640, Tp4g21830, Tp4g23090, Tp4g23100, Tp4g24890, Tp4g27350, Tp4g27680,
Tp4g29050, Tp5g01250, Tp5g03550, Tp5g03690, Tp5g04260, Tp5g04270, Tp5g05020, Tp5g06080, Tp5g06100, Tp5g06650, Tp5g07730, Tp5g07940, Tp5g08510, Tp5g09480, Tp5g10140, Tp5g11320, Tp5g11590, Tp5g11810, Tp5g12980, Tp5g13430, Tp5g13690, Tp5g14050, Tp5g14550, Tp5g14980, Tp5g15650,
Tp5g15770, Tp5g19750, Tp5g20520, Tp5g21000, Tp5g24110, Tp5g24170, Tp5g24190, Tp5g24680, Tp5g25060, Tp5g26500, Tp5g26870, Tp5g29260, Tp5g30760, Tp5g31240, Tp5g31250, Tp5g32860, Tp5g34280, Tp5g34720, Tp5g35080, Tp5g35090, Tp5g35170, Tp6g00830, Tp6g01350, Tp6g02100, Tp6g02820,
Tp6g03670, Tp6g03680, Tp6g05520, Tp6g07010, Tp6g09730, Tp6g12990, Tp6g15240, Tp6g15590, Tp6g16390, Tp6g17520, Tp6g17980, Tp6g17990, Tp6g18520, Tp6g19020, Tp6g22900, Tp6g22910, Tp6g24420, Tp6g25040, Tp6g25330, Tp6g25840, Tp6g26120, Tp6g26140, Tp6g26980, Tp6g28120, Tp6g28900,
Tp6g29070, Tp6g29230, Tp6g29960, Tp6g30970, Tp6g31350, Tp6g33390, Tp6g34850, Tp6g34860, Tp6g38220, Tp6g39450, Tp6g40490, Tp7g01380, Tp7g04430, Tp7g10090, Tp7g11500, Tp7g12340, Tp7g16360, Tp7g16870, Tp7g18010, Tp7g18310, Tp7g18480, Tp7g18490, Tp7g21510, Tp7g22230, Tp7g22830,
Tp7g23580, Tp7g24020, Tp7g24230, Tp7g24820, Tp7g24860, Tp7g25960, Tp7g29030, Tp7g30480, Tp7g31350, Tp7g31730, Tp7g32120, Tp7g32480, Tp7g33770, Tp7g35320, Tp7g35800, Tp7g36700

Targets with a motif in a conserved element (745):
Tp1g00020, Tp1g00090, Tp1g00160, Tp1g00540, Tp1g00570, Tp1g00790, Tp1g01660, Tp1g01860, Tp1g02430, Tp1g02460, Tp1g02560, Tp1g02750, Tp1g02760, Tp1g02770, Tp1g02850, Tp1g03230, Tp1g04610, Tp1g04660, Tp1g05450, Tp1g05830, Tp1g07360, Tp1g07480, Tp1g07690, Tp1g07880, Tp1g07890,
Tp1g08320, Tp1g08370, Tp1g09750, Tp1g10070, Tp1g10700, Tp1g10820, Tp1g11290, Tp1g11700, Tp1g12120, Tp1g12390, Tp1g12700, Tp1g13360, Tp1g13750, Tp1g14240, Tp1g14870, Tp1g15750, Tp1g16190, Tp1g16450, Tp1g16660, Tp1g16900, Tp1g17870, Tp1g18260, Tp1g18900, Tp1g19030, Tp1g19140,
Tp1g19350, Tp1g19960, Tp1g20160, Tp1g21790, Tp1g22060, Tp1g22180, Tp1g23120, Tp1g23420, Tp1g23670, Tp1g24390, Tp1g24670, Tp1g25130, Tp1g25710, Tp1g26320, Tp1g26740, Tp1g26980, Tp1g26990, Tp1g27080, Tp1g27100, Tp1g27450, Tp1g27680, Tp1g27980, Tp1g28190, Tp1g28240, Tp1g28360,
Tp1g28510, Tp1g28550, Tp1g28560, Tp1g28770, Tp1g28860, Tp1g28870, Tp1g29050, Tp1g29390, Tp1g32110, Tp1g32120, Tp1g33540, Tp1g34120, Tp1g34200, Tp1g34510, Tp1g35240, Tp1g35530, Tp1g35630, Tp1g35840, Tp1g36030, Tp1g36490, Tp1g38150, Tp1g38610, Tp1g38760, Tp1g38770, Tp1g38820,
Tp1g39060, Tp1g39070, Tp1g39320, Tp1g39560, Tp1g39900, Tp1g40300, Tp1g40910, Tp1g40960, Tp1g41460, Tp1g41780, Tp1g41820, Tp1g41840, Tp1g41890, Tp2g00240, Tp2g00510, Tp2g00750, Tp2g01460, Tp2g01480, Tp2g03490, Tp2g03500, Tp2g04560, Tp2g04740, Tp2g05090, Tp2g07110, Tp2g07190,
Tp2g07700, Tp2g08590, Tp2g09260, Tp2g10290, Tp2g10330, Tp2g11240, Tp2g12390, Tp2g12400, Tp2g12650, Tp2g12680, Tp2g12930, Tp2g13570, Tp2g13640, Tp2g13900, Tp2g14010, Tp2g14490, Tp2g15800, Tp2g15870, Tp2g15900, Tp2g16820, Tp2g16950, Tp2g17910, Tp2g18250, Tp2g18710, Tp2g19360,
Tp2g19390, Tp2g20260, Tp2g20670, Tp2g20820, Tp2g21240, Tp2g21880, Tp2g22070, Tp2g22330, Tp2g22600, Tp2g23180, Tp2g23990, Tp2g24180, Tp2g24270, Tp2g24430, Tp2g24830, Tp2g25830, Tp2g26430, Tp2g26710, Tp2g27020, Tp2g27310, Tp2g27630, Tp2g27710, Tp2g27800, Tp2g27870, Tp2g28050,
Tp2g28510, Tp2g28540, Tp2g28770, Tp2g28800, Tp2g29150, Tp2g29430, Tp2g29780, Tp2g29800, Tp2g29990, Tp2g30140, Tp2g30360, Tp2g30400, Tp2g30600, Tp2g30740, Tp3g00030, Tp3g00180, Tp3g00430, Tp3g01070, Tp3g01270, Tp3g01340, Tp3g01460, Tp3g01660, Tp3g01770, Tp3g02070, Tp3g02140,
Tp3g02600, Tp3g02710, Tp3g02720, Tp3g03340, Tp3g03440, Tp3g03620, Tp3g04070, Tp3g04100, Tp3g04120, Tp3g04140, Tp3g04790, Tp3g04880, Tp3g04970, Tp3g05000, Tp3g05140, Tp3g05200, Tp3g05210, Tp3g05220, Tp3g05740, Tp3g05820, Tp3g06110, Tp3g06220, Tp3g06370, Tp3g06510, Tp3g06570,
Tp3g06840, Tp3g07010, Tp3g07060, Tp3g07070, Tp3g07250, Tp3g07710, Tp3g07800, Tp3g07960, Tp3g08230, Tp3g08240, Tp3g08340, Tp3g08660, Tp3g08830, Tp3g08870, Tp3g08960, Tp3g08980, Tp3g09180, Tp3g09240, Tp3g09250, Tp3g09380, Tp3g09420, Tp3g10020, Tp3g10050, Tp3g10070, Tp3g10150,
Tp3g10180, Tp3g10490, Tp3g10570, Tp3g10900, Tp3g11410, Tp3g11500, Tp3g11700, Tp3g12030, Tp3g13460, Tp3g13490, Tp3g13780, Tp3g14920, Tp3g15150, Tp3g15210, Tp3g15340, Tp3g15460, Tp3g15640, Tp3g15800, Tp3g16020, Tp3g16230, Tp3g16430, Tp3g16520, Tp3g16550, Tp3g16730, Tp3g16780,
Tp3g17170, Tp3g17280, Tp3g17420, Tp3g17560, Tp3g17880, Tp3g18030, Tp3g18060, Tp3g18560, Tp3g19060, Tp3g19210, Tp3g19320, Tp3g19340, Tp3g19410, Tp3g19740, Tp3g20360, Tp3g20680, Tp3g21120, Tp3g21420, Tp3g21670, Tp3g21780, Tp3g22200, Tp3g22750, Tp3g23320, Tp3g24490, Tp3g24610,
Tp3g24920, Tp3g25380, Tp3g27480, Tp3g28220, Tp3g28400, Tp3g28570, Tp3g29240, Tp3g29900, Tp3g30310, Tp3g30510, Tp3g30590, Tp3g31380, Tp3g32240, Tp3g33050, Tp3g33060, Tp3g33100, Tp3g33570, Tp3g33780, Tp3g34050, Tp3g34100, Tp4g00110, Tp4g00300, Tp4g00470, Tp4g00790, Tp4g00860,
Tp4g01040, Tp4g01280, Tp4g01400, Tp4g01430, Tp4g01590, Tp4g01640, Tp4g02790, Tp4g02830, Tp4g03070, Tp4g03100, Tp4g03420, Tp4g04310, Tp4g04680, Tp4g05180, Tp4g05210, Tp4g05710, Tp4g05980, Tp4g08770, Tp4g10330, Tp4g11420, Tp4g11970, Tp4g12760, Tp4g13390, Tp4g13620, Tp4g13700,
Tp4g13920, Tp4g14060, Tp4g14200, Tp4g14500, Tp4g14830, Tp4g14930, Tp4g15480, Tp4g15890, Tp4g15940, Tp4g15950, Tp4g16190, Tp4g17340, Tp4g17910, Tp4g18450, Tp4g18900, Tp4g19170, Tp4g19480, Tp4g19560, Tp4g19590, Tp4g20000, Tp4g20300, Tp4g20550, Tp4g20660, Tp4g21150, Tp4g21270,
Tp4g21440, Tp4g21490, Tp4g22080, Tp4g22300, Tp4g23710, Tp4g23840, Tp4g23920, Tp4g24900, Tp4g25250, Tp4g25460, Tp4g25470, Tp4g26070, Tp4g26490, Tp4g26680, Tp4g26820, Tp4g27550, Tp4g27890, Tp4g27950, Tp4g28080, Tp4g28300, Tp4g28920, Tp4g28960, Tp4g29310, Tp4g29330, Tp4g29450,
Tp4g29760, Tp4g30030, Tp5g00030, Tp5g00090, Tp5g00360, Tp5g00420, Tp5g00460, Tp5g00630, Tp5g00890, Tp5g01180, Tp5g01190, Tp5g01790, Tp5g01810, Tp5g02280, Tp5g02810, Tp5g03060, Tp5g03610, Tp5g03730, Tp5g04220, Tp5g04830, Tp5g04850, Tp5g05390, Tp5g05800, Tp5g06990, Tp5g07040,
Tp5g07210, Tp5g07550, Tp5g08380, Tp5g08400, Tp5g08470, Tp5g08530, Tp5g09080, Tp5g09280, Tp5g09300, Tp5g09320, Tp5g10000, Tp5g11710, Tp5g11730, Tp5g12100, Tp5g12670, Tp5g12710, Tp5g12890, Tp5g12900, Tp5g13170, Tp5g13290, Tp5g13880, Tp5g14110, Tp5g14120, Tp5g14300, Tp5g14490,
Tp5g15750, Tp5g15960, Tp5g16180, Tp5g17110, Tp5g17930, Tp5g19120, Tp5g19910, Tp5g22090, Tp5g22270, Tp5g22600, Tp5g23020, Tp5g23670, Tp5g23850, Tp5g24300, Tp5g24810, Tp5g25200, Tp5g25260, Tp5g25530, Tp5g25780, Tp5g25930, Tp5g26310, Tp5g26380, Tp5g26480, Tp5g26530, Tp5g26660,
Tp5g26710, Tp5g26790, Tp5g26850, Tp5g26970, Tp5g27150, Tp5g27160, Tp5g28020, Tp5g28380, Tp5g28490, Tp5g28650, Tp5g28750, Tp5g29010, Tp5g29040, Tp5g29140, Tp5g29450, Tp5g29550, Tp5g29600, Tp5g29890, Tp5g29990, Tp5g30360, Tp5g30370, Tp5g30650, Tp5g30940, Tp5g31130, Tp5g31760,
Tp5g31910, Tp5g32240, Tp5g32250, Tp5g32640, Tp5g32780, Tp5g33090, Tp5g33270, Tp5g33720, Tp5g33760, Tp5g34120, Tp5g34250, Tp5g34500, Tp5g34590, Tp5g34850, Tp5g35010, Tp5g35220, Tp5g35530, Tp5g35840, Tp5g35850, Tp5g35950, Tp5g35980, Tp5g36040, Tp6g00300, Tp6g00740, Tp6g01010,
Tp6g01540, Tp6g01720, Tp6g01730, Tp6g01880, Tp6g01950, Tp6g02290, Tp6g02400, Tp6g02670, Tp6g02850, Tp6g03020, Tp6g03110, Tp6g03130, Tp6g03350, Tp6g03920, Tp6g04140, Tp6g05660, Tp6g07380, Tp6g07560, Tp6g07700, Tp6g08030, Tp6g08390, Tp6g08400, Tp6g12400, Tp6g12560, Tp6g12970,
Tp6g13300, Tp6g13310, Tp6g13730, Tp6g13910, Tp6g14600, Tp6g14630, Tp6g15120, Tp6g15460, Tp6g15530, Tp6g16000, Tp6g16870, Tp6g17050, Tp6g17150, Tp6g17400, Tp6g17500, Tp6g18910, Tp6g19010, Tp6g19230, Tp6g19290, Tp6g19570, Tp6g19710, Tp6g19900, Tp6g19910, Tp6g20090, Tp6g20170,
Tp6g20690, Tp6g21080, Tp6g21960, Tp6g22340, Tp6g22370, Tp6g22580, Tp6g22590, Tp6g22600, Tp6g22800, Tp6g23260, Tp6g23270, Tp6g23360, Tp6g23520, Tp6g23760, Tp6g24200, Tp6g24470, Tp6g25120, Tp6g25360, Tp6g25750, Tp6g26130, Tp6g26560, Tp6g26600, Tp6g26820, Tp6g26850, Tp6g27270,
Tp6g27470, Tp6g27850, Tp6g27940, Tp6g29340, Tp6g29450, Tp6g29470, Tp6g29510, Tp6g29580, Tp6g29630, Tp6g29770, Tp6g29830, Tp6g30460, Tp6g30690, Tp6g31040, Tp6g31440, Tp6g31760, Tp6g31890, Tp6g32420, Tp6g32440, Tp6g32590, Tp6g32760, Tp6g33270, Tp6g34090, Tp6g34400, Tp6g34540,
Tp6g34990, Tp6g35720, Tp6g35760, Tp6g36490, Tp6g36500, Tp6g36510, Tp6g36670, Tp6g36860, Tp6g36920, Tp6g37050, Tp6g37210, Tp6g37230, Tp6g37320, Tp6g37400, Tp6g37950, Tp6g38020, Tp6g38100, Tp6g38110, Tp6g38180, Tp6g38320, Tp6g38810, Tp6g38950, Tp6g38960, Tp6g39170, Tp6g39720,
Tp6g40310, Tp6g40800, Tp6g41030, Tp6g41090, Tp7g00080, Tp7g00120, Tp7g00460, Tp7g03070, Tp7g03540, Tp7g04360, Tp7g07700, Tp7g11490, Tp7g12110, Tp7g12120, Tp7g12200, Tp7g12920, Tp7g13990, Tp7g14200, Tp7g14330, Tp7g14360, Tp7g14760, Tp7g15550, Tp7g15570, Tp7g15630, Tp7g16100,
Tp7g16600, Tp7g16750, Tp7g17900, Tp7g18020, Tp7g18290, Tp7g18640, Tp7g19880, Tp7g19990, Tp7g20200, Tp7g20470, Tp7g20890, Tp7g21540, Tp7g22140, Tp7g22160, Tp7g22220, Tp7g23050, Tp7g23130, Tp7g23630, Tp7g23660, Tp7g23720, Tp7g23750, Tp7g24640, Tp7g24700, Tp7g24960, Tp7g24970,
Tp7g25030, Tp7g25060, Tp7g25970, Tp7g26000, Tp7g26410, Tp7g26630, Tp7g27250, Tp7g27370, Tp7g27670, Tp7g28270, Tp7g28650, Tp7g28670, Tp7g28720, Tp7g28800, Tp7g28860, Tp7g28910, Tp7g29210, Tp7g30020, Tp7g30270, Tp7g30420, Tp7g30610, Tp7g31070, Tp7g31970, Tp7g32040, Tp7g32200,
Tp7g33050, Tp7g33170, Tp7g33230, Tp7g33480, Tp7g33720, Tp7g33830, Tp7g34320, Tp7g34900, Tp7g35120, Tp7g35470, Tp7g35550, Tp7g35660, Tp7g35870, Tp7g35880, Tp7g36160, Tp7g36880, Tp7g37130, Tp7g37220, Tp7g37450, Tp7g37640
